L-methionine biosynthesis via de novo pathway in Phocicoccus schoeneichii

Class: Amino-acid biosynthesis. Proteins placed by automatic annotation (unreviewed entries).

Sub-pathway: L-homoserine from L-aspartate
Step 1 of 3: aspartate kinase (EC 2.7.2.4). Genes: yclM (JEOSCH030_00549, A0A6V7R9U0)
  L-aspartate + ATP = 4-phospho-L-aspartate + ADP [RHEA:23776]
Step 2 of 3: aspartate-semialdehyde dehydrogenase (EC 1.2.1.11). Genes: asd (JEOSCH030_01342, A0A6V7RHX7)
  L-aspartate 4-semialdehyde + phosphate + NADP(+) = 4-phospho-L-aspartate + NADPH + H(+) [RHEA:24284]
Step 3 of 3: homoserine dehydrogenase (EC 1.1.1.3). Genes: hom (JEOSCH030_01134, A0A6V7RFY6)
  L-homoserine + NADP(+) = L-aspartate 4-semialdehyde + NADPH + H(+) [RHEA:15761]

Sub-pathway: O-acetyl-L-homoserine from L-homoserine
Step 1 of 1: homoserine O-acetyltransferase (EC 2.3.1.31). Genes: metA (JEOSCH030_00745, A0A6V7RBL4)
  L-homoserine + acetyl-CoA = O-acetyl-L-homoserine + CoA [RHEA:13701]
